Caffeine metabolism - Polistes fuscatus (common paper wasp)
KEGG pathway pfuc00232
Organism: Polistes fuscatus (common paper wasp) (Eukaryotes > Animals > Insects > Hymenoptera)
Derived from the reference map by orthology, which does not show that the pathway is active here.
Class: Metabolism > Biosynthesis of other secondary metabolites

Reactions:
  1-Methylxanthine => 1-Methyluric acid. 1-Methylxanthine + H2O + Oxygen <=> 1-Methyluric acid + Hydrogen peroxide (R07942, EC 1.17.3.2). Catalysed by xanthine dehydrogenase/oxidase: ry (122514548), 122520138, 122520139.
  1,7-Dimethylxanthine => 1,7-Dimethyluric acid. 1,7-Dimethylxanthine + Oxygen + H2O <=> 1,7-Dimethyluric acid + Hydrogen peroxide (R07977, EC 1.17.3.2). Catalysed by xanthine dehydrogenase/oxidase: ry, 122520138, 122520139.
  Theobromine => 3,7-Dimethyluric acid. Theobromine + H2O + Oxygen <=> 3,7-Dimethyluric acid + Hydrogen peroxide (R07978, EC 1.17.3.2). Catalysed by xanthine dehydrogenase/oxidase: ry, 122520138, 122520139.
  7-Methylxanthine => 7-Methyluric acid. 7-Methylxanthine + Oxygen + H2O <=> 7-Methyluric acid + Hydrogen peroxide (R07979, EC 1.17.3.2). Catalysed by xanthine dehydrogenase/oxidase: ry, 122520138, 122520139.
